AMP biosynthesis via de novo pathway in Halocynthiibacter styelae

Class: Purine metabolism. Proteins placed by automatic annotation (unreviewed entries).

Sub-pathway: AMP from IMP
Step 1 of 2: adenylosuccinate synthase (EC 6.3.4.4). Genes: purA (H1D41_02250, A0A8J7IU87)
  IMP + L-aspartate + GTP = N(6)-(1,2-dicarboxyethyl)-AMP + GDP + phosphate + 2 H(+) [RHEA:15753]
Step 2 of 2: adenylosuccinate lyase (EC 4.3.2.2). Genes: H1D41_10410 (A0A8J7LL53)
  (2S)-2-[5-amino-1-(5-phospho-beta-D-ribosyl)imidazole-4-carboxamido]succinate = 5-amino-1-(5-phospho-beta-D-ribosyl)imidazole-4-carboxamide + fumarate [RHEA:23920]
  N(6)-(1,2-dicarboxyethyl)-AMP = fumarate + AMP [RHEA:16853]
